# MPK1
Organism: Arabidopsis thaliana
Protein name: Mitogen-activated protein kinase 1

Receptors in cell-cell communication lists:
- ANX1 (Receptor-like protein kinase ANXUR1): listed by PlantPhoneDB; from orthologs
- ANX2 (Receptor-like protein kinase ANXUR2): listed by PlantPhoneDB; from orthologs
- AT2G21480: listed by PlantPhoneDB; from orthologs
- AT2G23200: listed by PlantPhoneDB; from orthologs
- AT2G39360: listed by PlantPhoneDB; from orthologs
- AT4G39110: listed by PlantPhoneDB; from orthologs
- AT5G24010: listed by PlantPhoneDB; from orthologs
- AT5G38990: listed by PlantPhoneDB; from orthologs
- AT5G39000: listed by PlantPhoneDB; from orthologs
- AT5G39020: listed by PlantPhoneDB; from orthologs
- AT5G39030: listed by PlantPhoneDB; from orthologs
- AT5G61350: listed by PlantPhoneDB; from orthologs
- FER (Receptor-like protein kinase FERONIA): listed by PlantPhoneDB; from orthologs
- HERK1 (Receptor-like protein kinase HERK 1): listed by PlantPhoneDB; from orthologs
- HERK2: listed by PlantPhoneDB; from orthologs
- THE1 (Receptor-like protein kinase THESEUS 1): listed by PlantPhoneDB; from orthologs